Glycerolipid metabolism in Chryseobacterium manosquense
Subsystem of 2754694.3 (emmamglass/ProbioticsAndWomensHealth), a genome-scale metabolic model of Chryseobacterium manosquense. It holds 4 reactions and 7 genes.
The model file names no subsystems; reactions are grouped by the subsystem or pathway that their identifiers have in BiGG, VMH, KEGG or MetaCyc, so a group may be only a fragment of its pathway.
Identifiers like chh:A0O34_01655 are KEGG genes, often of other species, which seem to stand in for this genome's matching genes.

reaction | equation | compartment | EC | gene rule | PMID
ATP:1,2-diacylglycerol 3-phosphotransferase | 1,2-Diacyl-sn-glycerol + ATP ⇌ 1,2-diacyl-sn-glycerol 3-phosphate + ADP + H+ | cytosol | 2.7.1.107 | chh:A0O34_01655 | -
Monoacylglycerol Acylhydrolase | Glyceride + H2O ⇌ Carboxylic acid + H+ + Glycerol | cytosol | 3.1.1.23, 3.1.1.79 | kak:Kalk_08940 or mrm:A7982_13246 or tcb:TCARB_0775 | -
ATP:glycerol 3-phosphotransferase | Glycerol + ATP ⇌ Glycerol-3-phosphate + ADP + H+ | cytosol | 2.7.1.30 | cnr:EB819_02650 | -
D-Glyceraldehyde:Nad+ Oxidoreductase | H2O + NAD + D-Glyceraldehyde → Glycerate + NADH + 2 H+ | cytosol | 1.2.1.3 | fba:FIC_00788 or fba:FIC_01042 | -